Organism: Marchantia polymorpha
Source: MapMan bin assignment (PLAZA 5.0)

Component (1):
Mapoly0002s0148

Component ATG2 (1):
Mapoly0038s0067

Component ATG18 (4):
Mapoly0005s0065, Mapoly0027s0044, Mapoly0006s0048, Mapoly0001s0033

MapMan bin: Protein homeostasis > autophagy > phagophore expansion > membrane shuttling > ATG9-2-18 membrane-recruiting complex
Identifier: 19.3.3.5.1
Parent bin: Protein homeostasis > autophagy > phagophore expansion > membrane shuttling
Child terms with annotated genes: Protein homeostasis > autophagy > phagophore expansion > membrane shuttling > ATG9-2-18 membrane-recruiting complex > component ATG9 (1); Protein homeostasis > autophagy > phagophore expansion > membrane shuttling > ATG9-2-18 membrane-recruiting complex > component ATG2 (1); Protein homeostasis > autophagy > phagophore expansion > membrane shuttling > ATG9-2-18 membrane-recruiting complex > component ATG18 (4)
